Organism: Eragrostis curvula
Source: MapMan bin assignment (PLAZA 5.0)

Systemic acquired resistance (48):
EJB05_01160, EJB05_51269, EJB05_18501, EJB05_01174, EJB05_03780, EJB05_01146, EJB05_01157, EJB05_31738, EJB05_21238, EJB05_07819, EJB05_01155, EJB05_52639, EJB05_36090, EJB05_49676, EJB05_01154, EJB05_37732, EJB05_31016, EJB05_01176, EJB05_49953, EJB05_21211, EJB05_01164, EJB05_30777, EJB05_43617, EJB05_06956, EJB05_24040,
EJB05_01184, EJB05_01147, EJB05_32423, EJB05_01159, EJB05_01178, EJB05_01183, EJB05_51524, EJB05_01163, EJB05_43618, EJB05_01162, EJB05_26072, EJB05_06854, EJB05_26073, EJB05_23580, EJB05_52900, EJB05_26077, EJB05_01175, EJB05_01170, EJB05_01232, EJB05_01169, EJB05_31026, EJB05_01177, EJB05_24576

Defensin activities (36):
EJB05_20290, EJB05_20284, EJB05_51892, EJB05_38672, EJB05_08149, EJB05_24524, EJB05_13293, EJB05_13292, EJB05_47394, EJB05_38684, EJB05_20285, EJB05_20705, EJB05_23574, EJB05_19852, EJB05_50387, EJB05_09721, EJB05_24527, EJB05_20291, EJB05_13294, EJB05_13302, EJB05_38678, EJB05_51894, EJB05_23573, EJB05_20706, EJB05_09723,
EJB05_16495, EJB05_13304, EJB05_50388, EJB05_20298, EJB05_47383, EJB05_23578, EJB05_47393, EJB05_56860, EJB05_24516, EJB05_40538, EJB05_16497

WRKY33-dependent plant immunity (4):
EJB05_18498, EJB05_18607, EJB05_18608, EJB05_51483

Polygalacturonase inhibitor (7):
EJB05_34524 EJB05_34525 EJB05_34527 EJB05_34528 EJB05_34529 EJB05_35296 EJB05_35302

MapMan bin: External stimuli response > pathogen > defense mechanisms
Identifier: 26.9.3
Parent bin: External stimuli response > pathogen
Child terms with annotated genes: External stimuli response > pathogen > defense mechanisms > systemic acquired resistance (SAR) (48); External stimuli response > pathogen > defense mechanisms > defensin activities (36); External stimuli response > pathogen > defense mechanisms > WRKY33-dependent plant immunity (4); External stimuli response > pathogen > defense mechanisms > pathogen polygalacturonase inhibitor (PGIP) (7)
